methylhalides biosynthesis (plants) in Heterosigma akashiwo
Subsystem of 16bestgem Heterosigma akashiwo, a genome-scale metabolic model of Heterosigma akashiwo. It holds 3 reactions and 2 genes.

- S-adenosyl-L-methionine + iodide => S-adenosyl-L-homocysteine + methyl iodide in the cytosol. AtHOL1, encoded by H_akashiwo_Contig450_7_1 and H_akashiwo_Contig505_4_1.
- S-adenosyl-L-methionine + chloride => S-adenosyl-L-homocysteine + methyl chloride in the cytosol. RXN-11267, encoded by H_akashiwo_Contig450_7_1 and H_akashiwo_Contig505_4_1.
- S-adenosyl-L-methionine + bromide => S-adenosyl-L-homocysteine + methyl bromide in the cytosol. RXN-11268, encoded by H_akashiwo_Contig450_7_1 and H_akashiwo_Contig505_4_1.

Genes: H_akashiwo_Contig450_7_1, H_akashiwo_Contig505_4_1